One subsystem of AGORA2 Porphyromonas gingivalis TDC60, a genome-scale metabolic model of Porphyromonas gingivalis TDC60, version 2.01: 14 reactions and 13 genes.
Reactions are grouped by the subsystem they have in other AGORA2 strains.

1. 3-aminobutyryl-CoA ammonia-lyase, EC 4.3.1.14
   L-3-Aminobutyryl-CoA + H+ => crotonoyl-CoA(4-) + Ammonium  (cytoplasm)

2. 4-hydroxy-tetrahydrodipicolinate synthase
   L-Aspartate 4-semialdehyde + Pyruvate <=> 4-hydroxy-tetrahydrodipicolinate + H2O + H+  (cytoplasm)
   Genes: 1030843.3.304.peg

3. 4-hydroxy-tetrahydrodipicolinate reductase
   4-hydroxy-tetrahydrodipicolinate + H+ + NADH <=> H2O + NAD+ + 2,3,4,5-Tetrahydrodipicolinate  (cytoplasm)
   Genes: 1030843.3.254.peg

4. 2,3,4,5-Tetrahydrodipicolinate conversion to L-2-Amino-6-oxopimelate (spontaneous)
   H2O + H+ + 2,3,4,5-Tetrahydrodipicolinate => L-2-Amino-6-oxopimelate  (cytoplasm)

5. Lysine biosynthesis AAA pathway 2/AcetylCoA to Lysine
   N2-Acetyl-L-aminoadipyl-delta-phosphate + NADPH => N2-Acetyl-L-aminoadipate semialdehyde + NADP+ + phosphate  (cytoplasm)
   Genes: PGTDC60_RS07465 or WP_013816328.1

6. 2,5-Diaminohexanoate:NADP+ oxidoreductase (deaminating)
   2,5-Diaminohexanoate + H2O + NADP+ <=> 2-Amino-5-oxohexanoate + H+ + NADPH + Ammonium  (cytoplasm)
   Genes: WP_013816485.1

7. 2,5-Diaminohexanoate:NAD+ oxidoreductase (deaminating)
   2,5-Diaminohexanoate + H2O + NAD+ <=> 2-Amino-5-oxohexanoate + H+ + NADH + Ammonium  (cytoplasm)
   Genes: WP_013816485.1

8. diaminopimelate epimerase, EC 5.1.1.7
   LL-2,6-Diaminoheptanedioate <=> meso-2,6-Diaminoheptanedioate  (cytoplasm)
   Genes: 1030843.3.1859.peg

9. Lysine 2,3-aminomutase (EC 5.4.3.2)
   L-lysine <=> (3S)-3,6-Diaminohexanoate  (cytoplasm)
   Genes: WP_004584456.1 or PGTDC60_RS05015

10. (3S)-3,6-Diaminohexanoate 5,6-aminomutase, EC 5.4.3.3
   (3S)-3,6-Diaminohexanoate <=> (3S,5S)-3,5-Diaminocaproate  (cytoplasm)
   Genes: PGTDC60_RS04995 or PGTDC60_RS05000

11. L-3,5-diaminohexanoate dehydrogenase, EC 1.4.1.11
   (3S,5S)-3,5-Diaminocaproate + H2O + NAD+ <=> 3-keto-5-aminohexanoate + 2 H+ + NADH + Ammonium  (cytoplasm)

12. lysine decarboxylase, EC 4.1.1.18
   H+ + L-lysine => 1,5-Diaminopentane + CO2  (cytoplasm)
   Genes: WP_004584135.1

13. N6-(L-1,3-Dicarboxypropyl)-L-lysine:NAD+ oxidoreductase
   H2O + NAD+ + L-saccharopinate(1-) <=> L-allysine + L-glutamate + H+ + NADH  (cytoplasm)
   Genes: WP_004585224.1

14. rxn01421
   2-oxoadipate(2-) + NAD+ + Ammonium <=> 2-aminomuconate(2-) + H2O + H+ + NADH  (cytoplasm)
   Genes: WP_013816702.1

Subsystem: Lysine metabolism